A KEGG organism pathway
Organism: Chromobacterium haemolyticum (Prokaryotes > Bacteria > Betaproteobacteria > Chromobacterium)
Derived from the reference map by orthology, which does not show that the pathway is active here.

## Reaction sequence 1
1. Acetyl-CoA <=> Acetyl phosphate. Acetyl-CoA + Orthophosphate <=> CoA + Acetyl phosphate (R00230, EC 2.3.1.8). Catalysed by phosphate acetyltransferase: CH06BL_06280; phosphate acetyltransferase: CH06BL_28510, pta (CH06BL_32510).
2. Acetyl phosphate <=> Acetate. ATP + Acetate <=> ADP + Acetyl phosphate (R00315, EC 2.7.2.1). Catalysed by acetate kinase: ackA (CH06BL_06270), ackA (CH06BL_28520).

## Further reactions
- L-Cysteine => 3-Sulfino-L-alanine. L-Cysteine + Oxygen <=> 3-Sulfino-L-alanine (R00893, EC 1.13.11.20). Catalysed by cysteine dioxygenase: CH06BL_13780.
- L-Glutamate => 2-Oxoglutarate. L-Glutamate + NAD+ + H2O <=> 2-Oxoglutarate + Ammonia + NADH + H+ (R00243, EC 1.4.1.2). Catalysed by glutamate dehydrogenase: CH06BL_33160.
- Taurine => 5-L-Glutamyl-taurine. (5-L-Glutamyl)-peptide + Taurine <=> Peptide + 5-L-Glutamyl-taurine (R01687, EC 2.3.2.2). Catalysed by gamma-glutamyltranspeptidase / glutathione hydrolase: CH06BL_23200.
- Taurine => Aminoacetaldehyde + Sulfite. Taurine + 2-Oxoglutarate + Oxygen <=> Sulfite + Aminoacetaldehyde + Succinate + CO2 (R05320, EC 1.14.11.17). Catalysed by taurine dioxygenase: tauD (CH06BL_00650).
- L-Alanine <=> Pyruvate. L-Alanine + NAD+ + H2O <=> Pyruvate + Ammonia + NADH + H+ (R00396, EC 1.4.1.1). Catalysed by alanine dehydrogenase: ald (CH06BL_16680).

Name of this pathway: Taurine and hypotaurine metabolism - Chromobacterium haemolyticum
KEGG pathway chae00430
Class: Metabolism > Metabolism of other amino acids

## Modules complete in this genome
- Phosphate acetyltransferase-acetate kinase pathway, acetyl-CoA => acetate (M00579)
